Pathway: Monobactam biosynthesis - Hymenobacter sediminicola
KEGG pathway hsk00261
Organism: Hymenobacter sediminicola (Prokaryotes > Bacteria > Bacteroidota > Hymenobacter)
Genes are placed on KEGG's reference pathway by orthology. The organism may not use every step.
Only part of this genome's gene assignments is listed here.
Class: Metabolism > Biosynthesis of other secondary metabolites

[Reactions]
- L-Aspartate => 4-Phospho-L-aspartate. ATP + L-Aspartate <=> ADP + 4-Phospho-L-aspartate (R00480, EC 2.7.2.4). Catalysed by aspartate kinase: H4317_10460, H4317_12950.
- Pyruvate + L-Aspartate 4-semialdehyde => (2S,4S)-4-Hydroxy-2,3,4,5-tetrahydrodipicolinate. L-Aspartate 4-semialdehyde + Pyruvate <=> (2S,4S)-4-Hydroxy-2,3,4,5-tetrahydrodipicolinate + H2O (R10147, EC 4.3.3.7). Catalysed by 4-hydroxy-tetrahydrodipicolinate synthase: H4317_10105.
- (2S,4S)-4-Hydroxy-2,3,4,5-tetrahydrodipicolinate => 2,3,4,5-Tetrahydrodipicolinate. 2,3,4,5-Tetrahydrodipicolinate + NAD+ + H2O <=> (2S,4S)-4-Hydroxy-2,3,4,5-tetrahydrodipicolinate + NADH + H+ (R04198, EC 1.17.1.8). Catalysed by 4-hydroxy-tetrahydrodipicolinate reductase: dapB (H4317_05815).
- (2S,4S)-4-Hydroxy-2,3,4,5-tetrahydrodipicolinate => 2,3,4,5-Tetrahydrodipicolinate. 2,3,4,5-Tetrahydrodipicolinate + NADP+ + H2O <=> (2S,4S)-4-Hydroxy-2,3,4,5-tetrahydrodipicolinate + NADPH + H+ (R04199, EC 1.17.1.8). Catalysed by 4-hydroxy-tetrahydrodipicolinate reductase: dapB.

[Other genes on the map]
- H4317_16890: aspartate-semialdehyde dehydrogenase [K00133; EC 1.2.1.11]
